Protein glycosylation in Apteryx owenii

Class: Protein modification. Proteins placed by automatic annotation (unreviewed entries).

Member: alpha-1,3-mannosyl-glycoprotein 2-beta-N-acetylglucosaminyltransferase (EC 2.4.1.101). Genes: ENSAOWG00000019497.1 (A0A8B9QQ56)
  N(4)-(alpha-D-Man-(1->3)-[alpha-D-Man-(1->3)-[alpha-D-Man-(1->6)]-alpha-D-Man-(1->6)]-beta-D-Man-(1->4)-beta-D-GlcNAc-(1->4)-beta-D-GlcNAc)-L-asparaginyl-[protein] (N-glucan mannose isomer 5A1,2) + UDP-N-acetyl-alpha-D-glucosamine = N(4)-{beta-D-GlcNAc-(1->2)-alpha-D-Man-(1->3)-[alpha-D-Man-(1->3)-[alpha-D-Man-(1->6)]-alpha-D-Man-(1->6)]-beta-D-Man-(1->4)-beta-D-GlcNAc-(1->4)-beta-D-GlcNAc}-L-asparaginyl-[protein] + UDP + H(+) [RHEA:11456]
Member: D-ribitol-5-phosphate cytidylyltransferase (EC 2.7.7.40). Genes: ENSAOWG00000013143.1 (A0A8B9SAM5)
  D-ribitol 5-phosphate + CTP + H(+) = CDP-L-ribitol + diphosphate [RHEA:12456]
  D-ribulose 5-phosphate + CTP + H(+) = CDP-D-ribulose + diphosphate [RHEA:53612]
  D-ribose 5-phosphate + CTP + H(+) = CDP-D-ribose + diphosphate [RHEA:53872]
Member: alpha-1,6-mannosyl-glycoprotein 2-beta-N-acetylglucosaminyltransferase (EC 2.4.1.143). Genes: ENSAOWG00000003105.1 (A0A8B9PBN5)
  an N(4)-{beta-D-GlcNAc-(1->2)-alpha-D-Man-(1->3)-[alpha-D-Man-(1->6)]-beta-D-Man-(1->4)-beta-D-GlcNAc-(1->4)-beta-D-GlcNAc}-L-asparaginyl-[protein] + UDP-N-acetyl-alpha-D-glucosamine = N(4)-{beta-D-GlcNAc-(1->2)-alpha-D-Man-(1->3)-[beta-D-GlcNAc-(1->2)-alpha-D-Man-(1->6)]-beta-D-Man-(1->4)-beta-D-GlcNAc-(1->4)-beta-D-GlcNAc}-L-asparaginyl-[protein] + UDP + H(+) [RHEA:12941]
Member: UDP-N-acetylglucosamine--dolichyl-phosphate N-acetylglucosaminephosphotransferase (EC 2.7.8.15). Genes: ENSAOWG00000010626.1 (A0A8B9PPM5)
  a di-trans,poly-cis-dolichyl phosphate + UDP-N-acetyl-alpha-D-glucosamine = an N-acetyl-alpha-D-glucosaminyl-diphospho-di-trans,poly-cis-dolichol + UMP [RHEA:13289]
Member: dolichyldiphosphatase (EC 3.6.1.43). Genes: ENSAOWG00000015695.1 (A0A8B9Q988)
  a di-trans,poly-cis-dolichyl diphosphate + H2O = a di-trans,poly-cis-dolichyl phosphate + phosphate + H(+) [RHEA:14385]
Member: xylosylprotein 4-beta-galactosyltransferase (EC 2.4.1.133). Genes: ENSAOWG00000011211.1 (A0A8B9PRJ4)
  3-O-(beta-D-xylosyl)-L-seryl-[protein] + UDP-alpha-D-galactose = 3-O-(beta-D-galactosyl-(1->4)-beta-D-xylosyl)-L-seryl-[protein] + UDP + H(+) [RHEA:15297]
Member: N-acetylgalactosaminide beta-1,3-galactosyltransferase (EC 2.4.1.122). Genes: ENSAOWG00000003059.1 (A0A8B9P0K4), ENSAOWG00000006307.1 (A0A8B9PBS3)
  an N-acetyl-alpha-D-galactosaminyl derivative + UDP-alpha-D-galactose = a beta-D-galactosyl-(1->3)-N-acetyl-alpha-D-galactosaminyl derivative + UDP + H(+) [RHEA:15621]
Member: glucuronosyl-N-acetylglucosaminyl-proteoglycan 4-alpha-N-acetylglucosaminyltransferase (EC 2.4.1.224). Genes: ENSAOWG00000011192.1 (A0A8B9PRL4)
  3-O-{[(1->4)-beta-D-GlcA-(1->4)-alpha-D-GlcNAc](n)-(1->4)-beta-D-GlcA-(1->3)-beta-D-Gal-(1->3)-beta-D-Gal-(1->4)-beta-D-Xyl}-L-seryl-[protein] + UDP-N-acetyl-alpha-D-glucosamine = 3-O-{alpha-D-GlcNAc-[(1->4)-beta-D-GlcA-(1->4)-alpha-D-GlcNAc](n)-(1->4)-beta-D-GlcA-(1->3)-beta-D-Gal-(1->3)-beta-D-Gal-(1->4)-beta-D-Xyl}-L-seryl-[protein] + UDP + H(+) [RHEA:16213]
Member: alpha-1,6-mannosyl-glycoprotein 6-beta-N-acetylglucosaminyltransferase (EC 2.4.1.155). Genes: ENSAOWG00000011454.1 (A0A8B9Q5M3), ENSAOWG00000017165.1 (A0A8B9QFY3)
  N(4)-{beta-D-GlcNAc-(1->2)-[beta-D-GlcNAc-(1->4)]-alpha-D-Man-(1->3)-[beta-D-GlcNAc-(1->2)-alpha-D-Man-(1->6)]-beta-D-Man-(1->4)-beta-D-GlcNAc-(1->4)-beta-D-GlcNAc}-L-asparaginyl-[protein] + UDP-N-acetyl-alpha-D-glucosamine = N(4)-{beta-D-GlcNAc-(1->2)-[beta-D-GlcNAc-(1->4)]-alpha-D-Man-(1->3)-[beta-D-GlcNAc-(1->2)-[beta-D-GlcNAc-(1->6)]-alpha-D-Man-(1->6)]-beta-D-Man-(1->4)-beta-D-GlcNAc-(1->4)-beta-D-GlcNAc}-L-asparaginyl-[protein] + UDP + H(+) [RHEA:16921]
Member: dolichyl-phosphate-mannose--protein mannosyltransferase (EC 2.4.1.109). Genes: ENSAOWG00000005779.1 (A0A8B9PL07), ENSAOWG00000003837.1 (A0A8B9S5F5)
  a di-trans,poly-cis-dolichyl beta-D-mannosyl phosphate + L-seryl-[protein] = 3-O-(alpha-D-mannosyl)-L-seryl-[protein] + a di-trans,poly-cis-dolichyl phosphate + H(+) [RHEA:17377]
  a di-trans,poly-cis-dolichyl beta-D-mannosyl phosphate + L-threonyl-[protein] = 3-O-(alpha-D-mannosyl)-L-threonyl-[protein] + a di-trans,poly-cis-dolichyl phosphate + H(+) [RHEA:53396]
Member: N-acetyllactosamine synthase (EC 2.4.1.90). Genes: ENSAOWG00000001894.1 (A0A8B9NV76), ENSAOWG00000007192.1 (A0A8B9PIK0), ENSAOWG00000009715.1 (A0A8B9PQ44)
  N-acetyl-D-glucosamine + UDP-alpha-D-galactose = beta-D-galactosyl-(1->4)-N-acetyl-D-glucosamine + UDP + H(+) [RHEA:17745]
Member: N-acetyllactosamine synthase (EC 2.4.1.90); neolactotriaosylceramide beta-1,4-galactosyltransferase (EC 2.4.1.275); beta-N-acetylglucosaminylglycopeptide beta-1,4-galactosyltransferase (EC 2.4.1.38). Genes: ENSAOWG00000002142.1 (A0A8B9NVF0)
  N-acetyl-D-glucosamine + UDP-alpha-D-galactose = beta-D-galactosyl-(1->4)-N-acetyl-D-glucosamine + UDP + H(+) [RHEA:17745]
  a beta-D-GlcNAc-(1->3)-beta-D-Gal-(1->4)-beta-D-Glc-(1<->1)-Cer(d18:1(4E)) + UDP-alpha-D-galactose = a neolactoside nLc4Cer(d18:1(4E)) + UDP + H(+) [RHEA:31499]
  an N-acetyl-beta-D-glucosaminyl derivative + UDP-alpha-D-galactose = a beta-D-galactosyl-(1->4)-N-acetyl-beta-D-glucosaminyl derivative + UDP + H(+) [RHEA:22932]
  a neolactoside IV(3)-beta-GlcNAc-nLc4Cer + UDP-alpha-D-galactose = a neolactoside nLc6Cer + UDP + H(+) [RHEA:62548]
  a beta-D-glucosylceramide + UDP-alpha-D-galactose = a beta-D-galactosyl-(1->4)-beta-D-glucosyl-(1<->1)-ceramide + UDP + H(+) [RHEA:62552]
Member: dolichyl-phosphate beta-D-mannosyltransferase (EC 2.4.1.83). Genes: ENSAOWG00000001247.1 (A0A8B9NWA1)
  a di-trans,poly-cis-dolichyl phosphate + GDP-alpha-D-mannose = a di-trans,poly-cis-dolichyl beta-D-mannosyl phosphate + GDP [RHEA:21184]
Member: dolichyl-diphosphooligosaccharide--protein glycotransferase (EC 2.4.99.18). Genes: ENSAOWG00000001501.1 (A0A8B9NVK6), ENSAOWG00000015819.1 (A0A8B9Q964)
  a di-trans,poly-cis-dolichyl diphosphooligosaccharide + L-asparaginyl-[protein] = N(4)-(oligosaccharide-(1->4)-N-acetyl-beta-D-glucosaminyl-(1->4)-N-acetyl-beta-D-glucosaminyl)-L-asparaginyl-[protein] + a di-trans,poly-cis-dolichyl diphosphate + H(+) [RHEA:22980]
Member: galactosylgalactosylxylosylprotein 3-beta-glucuronosyltransferase (EC 2.4.1.135). Genes: ENSAOWG00000001902.1 (A0A8B9P0T1), ENSAOWG00000014611.1 (A0A8B9Q337), ENSAOWG00000016840.1 (A0A8B9QGR1)
  3-O-(beta-D-galactosyl-(1->3)-beta-D-galactosyl-(1->4)-beta-D-xylosyl)-L-seryl-[protein] + UDP-alpha-D-glucuronate = 3-O-(beta-D-GlcA-(1->3)-beta-D-Gal-(1->3)-beta-D-Gal-(1->4)-beta-D-Xyl)-L-seryl-[protein] + UDP + H(+) [RHEA:24168]
Member: GDP-Man:Man1GlcNAc2-PP-dolichol alpha-1,3-mannosyltransferase (EC 2.4.1.132); GDP-Man:Man2GlcNAc2-PP-dolichol alpha-1,6-mannosyltransferase (EC 2.4.1.257). Genes: ENSAOWG00000017378.1 (A0A8B9QFZ1)
  a beta-D-Man-(1->4)-beta-D-GlcNAc-(1->4)-alpha-D-GlcNAc-diphospho-di-trans,poly-cis-dolichol + GDP-alpha-D-mannose = an alpha-D-Man-(1->3)-beta-D-Man-(1->4)-beta-D-GlcNAc-(1->4)-alpha-D-GlcNAc-diphospho-di-trans,poly-cis-dolichol + GDP + H(+) [RHEA:29515]
  an alpha-D-Man-(1->3)-beta-D-Man-(1->4)-beta-D-GlcNAc-(1->4)-alpha-D-GlcNAc-diphospho-di-trans,poly-cis-dolichol + GDP-alpha-D-mannose = an alpha-D-Man-(1->3)-[alpha-D-Man-(1->6)]-beta-D-Man-(1->4)-beta-D-GlcNAc-(1->4)-alpha-D-GlcNAc-diphospho-di-trans,poly-cis-dolichol + GDP + H(+) [RHEA:29519]
  a beta-D-Man-(1->4)-beta-D-GlcNAc-(1->4)-alpha-D-GlcNAc-diphospho-di-trans,poly-cis-dolichol + GDP-alpha-D-mannose = an alpha-D-Man-(1->6)-beta-D-Man-(1->4)-beta-D-GlcNAc-(1->4)-alpha-D-GlcNAc-diphospho-di-trans,poly-cis-dolichol + GDP + H(+) [RHEA:79023]
  an alpha-D-Man-(1->6)-beta-D-Man-(1->4)-beta-D-GlcNAc-(1->4)-alpha-D-GlcNAc-diphospho-di-trans,poly-cis-dolichol + GDP-alpha-D-mannose = an alpha-D-Man-(1->3)-[alpha-D-Man-(1->6)]-beta-D-Man-(1->4)-beta-D-GlcNAc-(1->4)-alpha-D-GlcNAc-diphospho-di-trans,poly-cis-dolichol + GDP + H(+) [RHEA:79027]
Member: GDP-Man:Man3GlcNAc2-PP-dolichol alpha-1,2-mannosyltransferase (EC 2.4.1.131). Genes: ENSAOWG00000011195.1 (A0A8B9PTH5)
  an alpha-D-Man-(1->3)-[alpha-D-Man-(1->6)]-beta-D-Man-(1->4)-beta-D-GlcNAc-(1->4)-alpha-D-GlcNAc-diphospho-di-trans,poly-cis-dolichol + 2 GDP-alpha-D-mannose = an alpha-D-Man-(1->2)-alpha-D-Man-(1->2)-alpha-D-Man-(1->3)-[alpha-D-Man-(1->6)]-beta-D-Man-(1->4)-beta-D-GlcNAc-(1->4)-alpha-D-GlcNAc-diphospho-di-trans,poly-cis-dolichol + 2 GDP + 2 H(+) [RHEA:29523]
Member: dolichyl-P-Man:Man5GlcNAc2-PP-dolichol alpha-1,3-mannosyltransferase (EC 2.4.1.258). Genes: ENSAOWG00000017628.1 (A0A8B9QD50)
  an alpha-D-Man-(1->2)-alpha-D-Man-(1->2)-alpha-D-Man-(1->3)-[alpha-D-Man-(1->6)]-beta-D-Man-(1->4)-beta-D-GlcNAc-(1->4)-alpha-D-GlcNAc-diphospho-di-trans,poly-cis-dolichol + a di-trans,poly-cis-dolichyl beta-D-mannosyl phosphate = an alpha-D-Man-(1->2)-alpha-D-Man-(1->2)-alpha-D-Man-(1->3)-[alpha-D-Man-(1->3)-alpha-D-Man-(1->6)]-beta-D-Man-(1->4)-beta-D-GlcNAc-(1->4)-alpha-D-GlcNAc-diphospho-di-trans,poly-cis-dolichol + a di-trans,poly-cis-dolichyl phosphate + H(+) [RHEA:29527]
Member: dolichyl-P-Man:Man7GlcNAc2-PP-dolichol alpha-1,6-mannosyltransferase (EC 2.4.1.260). Genes: ENSAOWG00000013364.1 (A0A8B9Q0I9)
  an alpha-D-Man-(1->2)-alpha-D-Man-(1->2)-alpha-D-Man-(1->3)-[alpha-D-Man-(1->2)-alpha-D-Man-(1->3)-alpha-D-Man-(1->6)]-beta-D-Man-(1->4)-beta-D-GlcNAc-(1->4)-alpha-D-GlcNAc-diphospho-di-trans,poly-cis-dolichol + a di-trans,poly-cis-dolichyl beta-D-mannosyl phosphate = an alpha-D-Man-(1->2)-alpha-D-Man-(1->2)-alpha-D-Man-(1->3)-[alpha-D-Man-(1->2)-alpha-D-Man-(1->3)-[alpha-D-Man-(1->6)]-alpha-D-Man-(1->6)]-beta-D-Man-(1->4)-beta-D-GlcNAc-(1->4)-alpha-D-GlcNAc-diphospho-di-trans,poly-cis-dolichol + a di-trans,poly-cis-dolichyl phosphate + H(+) [RHEA:29535]
Member: dolichyl-P-Glc:Man9GlcNAc2-PP-dolichol alpha-1,3-glucosyltransferase (EC 2.4.1.267). Genes: ENSAOWG00000012473.1 (A0A8B9PZQ1)
  an alpha-D-Man-(1->2)-alpha-D-Man-(1->2)-alpha-D-Man-(1->3)-[alpha-D-Man-(1->2)-alpha-D-Man-(1->3)-[alpha-D-Man-(1->2)-alpha-D-Man-(1->6)]-alpha-D-Man-(1->6)]-beta-D-Man-(1->4)-beta-D-GlcNAc-(1->4)-alpha-D-GlcNAc-diphospho-di-trans,poly-cis-dolichol + a di-trans,poly-cis-dolichyl beta-D-glucosyl phosphate = an alpha-D-Glc-(1->3)-alpha-D-Man-(1->2)-alpha-D-Man-(1->2)-alpha-D-Man-(1->3)-[alpha-D-Man-(1->2)-alpha-D-Man-(1->3)-[alpha-D-Man-(1->2)-alpha-D-Man-(1->6)]-alpha-D-Man-(1->6)]-beta-D-Man-(1->4)-beta-D-GlcNAc-(1->4)-alpha-D-GlcNAc-diphospho-di-trans,poly-cis-dolichol + a di-trans,poly-cis-dolichyl phosphate + H(+) [RHEA:30635]
Member: glucosylceramide beta-1,4-galactosyltransferase (EC 2.4.1.274). Genes: ENSAOWG00000001418.1 (A0A8B9NUZ1), ENSAOWG00000011866.1 (A0A8B9PXK0)
  a beta-D-glucosyl-(1<->1')-N-acylsphing-4-enine + UDP-alpha-D-galactose = a beta-D-Gal-(1->4)-beta-D-Glc-(1<->1)-Cer(d18:1(4E)) + UDP + H(+) [RHEA:31495]
Member: protein O-mannose beta-1,4-N-acetylglucosaminyltransferase (EC 2.4.1.312). Genes: ENSAOWG00000007046.1 (A0A8B9PI17)
  3-O-(alpha-D-mannosyl)-L-threonyl-[protein] + UDP-N-acetyl-alpha-D-glucosamine = 3-O-(N-acetyl-beta-D-glucosaminyl-(1->4)-alpha-D-mannosyl)-L-threonyl-[protein] + UDP + H(+) [RHEA:37663]
Member: polypeptide N-acetylgalactosaminyltransferase (EC 2.4.1.41). Genes: ENSAOWG00000002846.1 (A0A8B9NXY2), ENSAOWG00000003848.1 (A0A8B9P1K8), ENSAOWG00000002976.1 (A0A8B9P1Z4), ENSAOWG00000009119.1 (A0A8B9PLF9), ENSAOWG00000016645.1 (A0A8B9QE64), ENSAOWG00000017804.1 (A0A8B9QJ69), ENSAOWG00000018307.1 (A0A8B9QK64), ENSAOWG00000018481.1 (A0A8B9QM93), ENSAOWG00000009109.1 (A0A8B9S7U4)
  L-threonyl-[protein] + UDP-N-acetyl-alpha-D-galactosamine = a 3-O-[N-acetyl-alpha-D-galactosaminyl]-L-threonyl-[protein] + UDP + H(+) [RHEA:52424]
  L-seryl-[protein] + UDP-N-acetyl-alpha-D-galactosamine = a 3-O-[N-acetyl-alpha-D-galactosaminyl]-L-seryl-[protein] + UDP + H(+) [RHEA:23956]
Member: ditrans,polycis-polyprenyl diphosphate synthase [(2E,6E)-farnesyl diphosphate specific] (EC 2.5.1.87). Genes: ENSAOWG00000006058.1 (A0A8B9PAH5)
  n isopentenyl diphosphate + (2E,6E)-farnesyl diphosphate = a di-trans,poly-cis-polyprenyl diphosphate + n diphosphate [RHEA:53008]
Member: dolichyl-phosphate-mannose--protein mannosyltransferase (EC 2.4.1.109). Genes: ENSAOWG00000005779.1 (A0A8B9PDL5)
  a di-trans,poly-cis-dolichyl beta-D-mannosyl phosphate + L-threonyl-[protein] = 3-O-(alpha-D-mannosyl)-L-threonyl-[protein] + a di-trans,poly-cis-dolichyl phosphate + H(+) [RHEA:53396]
  a di-trans,poly-cis-dolichyl beta-D-mannosyl phosphate + L-seryl-[protein] = 3-O-(alpha-D-mannosyl)-L-seryl-[protein] + a di-trans,poly-cis-dolichyl phosphate + H(+) [RHEA:17377]
Member: D-ribitol-5-phosphate cytidylyltransferase (EC 2.7.7.40). Genes: ENSAOWG00000013143.1 (A0A8B9Q087)
  D-ribose 5-phosphate + CTP + H(+) = CDP-D-ribose + diphosphate [RHEA:53872]
  D-ribulose 5-phosphate + CTP + H(+) = CDP-D-ribulose + diphosphate [RHEA:53612]
  D-ribitol 5-phosphate + CTP + H(+) = CDP-L-ribitol + diphosphate [RHEA:12456]
Member. Genes: ENSAOWG00000009280.1 (A0A8B9PLW8)
  3-O-(alpha-D-mannosyl)-L-threonyl-[protein] + UDP-N-acetyl-alpha-D-glucosamine = 3-O-(N-acetyl-beta-D-glucosaminyl-(1->2)-alpha-D-mannosyl)-L-threonyl-[protein] + UDP + H(+) [RHEA:54128]
Member. Genes: ENSAOWG00000000756.1 (A0A8B9P3U4)
  an N-acetyl-alpha-neuraminyl-(2->3)-beta-D-galactosyl-(1->4)-N-acetyl-beta-D-glucosaminyl derivative + GDP-beta-L-fucose = an alpha-Neu5Ac-(2->3)-beta-D-Gal-(1->4)-[alpha-L-Fuc-(1->3)]-beta-D-GlcNAc derivative + GDP + H(+) [RHEA:56076]
Member: 4-galactosyl-N-acetylglucosaminide 3-alpha-L-fucosyltransferase (EC 2.4.1.152). Genes: ENSAOWG00000019238.1 (A0A8B9SFZ0)
  an N-acetyl-alpha-neuraminyl-(2->3)-beta-D-galactosyl-(1->4)-N-acetyl-beta-D-glucosaminyl derivative + GDP-beta-L-fucose = an alpha-Neu5Ac-(2->3)-beta-D-Gal-(1->4)-[alpha-L-Fuc-(1->3)]-beta-D-GlcNAc derivative + GDP + H(+) [RHEA:56076]
  a beta-D-galactosyl-(1->4)-N-acetyl-beta-D-glucosaminyl derivative + GDP-beta-L-fucose = a beta-D-galactosyl-(1->4)-[alpha-L-fucosyl-(1->3)]-N-acetyl-beta-D-glucosaminyl derivative + GDP + H(+) [RHEA:14257]
  a neolactoside nLc4Cer + GDP-beta-L-fucose = a neolactoside III(3)-alpha-Fuc-nLc4Cer + GDP + H(+) [RHEA:48376]
  an alpha-Neu5Ac-(2->3)-beta-D-Gal-(1->4)-beta-D-GlcNAc-(1->3)-beta-D-Gal-(1->4)-beta-D-GlcNAc derivative + GDP-beta-L-fucose = an alpha-Neu5Ac-(2->3)-beta-D-Gal-(1->4)-beta-D-GlcNAc-(1->3)-beta-D-Gal-(1->4)-[alpha-L-Fuc-(1->3)]-beta-D-GlcNAc derivative + GDP + H(+) [RHEA:68044]
  alpha-D-galactosyl-(1->3)-beta-D-galactosyl-(1->4)-N-acetyl-beta-D-glucosaminyl-(1->3)-beta-D-galactosyl-(1->4)-beta-D-glucosyl-(1<->1')-ceramide + GDP-beta-L-fucose = a neolactoside IV(3)-alpha-Gal,III(3)-alpha-Fuc-nLc4Cer + GDP + H(+) [RHEA:48380]
  an alpha-L-Fuc-(1->2)-beta-D-Gal-(1->4)-beta-D-GlcNAc derivative + GDP-beta-L-fucose = an alpha-L-Fuc-(1->2)-beta-D-Gal-(1->4)-[alpha-L-Fuc-(1->3)]-beta-D-GlcNAc derivative + GDP + H(+) [RHEA:77191]
  alpha-N-glycoloylneuraminosyl-(2->3)-beta-D-galactosyl-(1->4)-N-acetyl-beta-D-glucosaminyl-(1->3)-beta-D-galactosyl-(1->4)-N-acetyl-beta-D-glucosaminyl-(1->3)-beta-D-galactosyl-(1->4)-beta-D-glucosyl-(1<->1')-ceramide + GDP-beta-L-fucose = alpha-N-glycoloylneuraminosyl-(2->3)-beta-D-galactosyl-(1->4)-N-acetyl-beta-D-glucosaminyl-(1->3)-beta-D-galactosyl-(1->4)-[alpha-L-fucosyl-(1->3)]-N-acetyl-beta-D-glucosaminyl-(1->3)-beta-D-galactosyl-(1->4)-beta-D-glucosyl-(1<->1')-ceramide + GDP + H(+) [RHEA:48388]
  beta-D-Gal-(1->4)-beta-D-GlcNAc-(1->3)-beta-D-Gal-(1->4)-D-Glc + GDP-beta-L-fucose = beta-D-Gal-(1->4)-[alpha-L-Fuc-(1->3)]-beta-D-GlcNAc-(1->3)-beta-D-Gal-(1->4)-D-Glc + GDP + H(+) [RHEA:77187]
Member: 4-galactosyl-N-acetylglucosaminide 3-alpha-L-fucosyltransferase (EC 2.4.1.152); 3-galactosyl-N-acetylglucosaminide 4-alpha-L-fucosyltransferase (EC 2.4.1.65). Genes: ENSAOWG00000012916.1 (A0A8B9PYS4), ENSAOWG00000012918.1 (A0A8B9PZF6)
  an N-acetyl-alpha-neuraminyl-(2->3)-beta-D-galactosyl-(1->4)-N-acetyl-beta-D-glucosaminyl derivative + GDP-beta-L-fucose = an alpha-Neu5Ac-(2->3)-beta-D-Gal-(1->4)-[alpha-L-Fuc-(1->3)]-beta-D-GlcNAc derivative + GDP + H(+) [RHEA:56076]
  a beta-D-galactosyl-(1->4)-N-acetyl-beta-D-glucosaminyl derivative + GDP-beta-L-fucose = a beta-D-galactosyl-(1->4)-[alpha-L-fucosyl-(1->3)]-N-acetyl-beta-D-glucosaminyl derivative + GDP + H(+) [RHEA:14257]
  an alpha-Neu5Ac-(2->3)-beta-D-Gal-(1->4)-beta-D-GlcNAc-(1->3)-beta-D-Gal-(1->4)-[alpha-L-Fuc-(1->3)]-beta-D-GlcNAc derivative + GDP-beta-L-fucose = an alpha-Neu5Ac-(2->3)-beta-D-Gal-(1->4)-[alpha-L-Fuc-(1->3)]-beta-D-GlcNAc-(1->3)-beta-D-Gal-(1->4)-[alpha-L-Fuc-(1->3)]-beta-D-GlcNAc derivative + GDP + H(+) [RHEA:52864]
  beta-D-galactosyl-(1->4)-N-acetyl-D-glucosamine + GDP-beta-L-fucose = beta-D-galactosyl-(1->4)-[alpha-L-fucosyl-(1->3)]-N-acetyl-D-glucosamine + GDP + H(+) [RHEA:62824]
  a beta-D-galactosyl-(1->3)-N-acetyl-beta-D-glucosaminyl derivative + GDP-beta-L-fucose = a beta-D-galactosyl-(1->3)-[alpha-L-fucosyl-(1->4)]-N-acetyl-beta-D-glucosaminyl derivative + GDP + H(+) [RHEA:23628]
  an alpha-Neu5Ac-(2->3)-beta-D-Gal-(1->3)-D-GlcNAc derivative + GDP-beta-L-fucose = an alpha-Neu5Ac-(2->3)-beta-D-Gal-(1->3)-[alpha-L-Fuc-(1->4)]-beta-D-GlcNAc derivative + GDP + H(+) [RHEA:62904]
Member: 4-galactosyl-N-acetylglucosaminide 3-alpha-L-fucosyltransferase (EC 2.4.1.152). Genes: ENSAOWG00000010712.1 (A0A8B9PUM7)
  an N-acetyl-alpha-neuraminyl-(2->3)-beta-D-galactosyl-(1->4)-N-acetyl-beta-D-glucosaminyl derivative + GDP-beta-L-fucose = an alpha-Neu5Ac-(2->3)-beta-D-Gal-(1->4)-[alpha-L-Fuc-(1->3)]-beta-D-GlcNAc derivative + GDP + H(+) [RHEA:56076]
  a beta-D-galactosyl-(1->4)-N-acetyl-beta-D-glucosaminyl derivative + GDP-beta-L-fucose = a beta-D-galactosyl-(1->4)-[alpha-L-fucosyl-(1->3)]-N-acetyl-beta-D-glucosaminyl derivative + GDP + H(+) [RHEA:14257]
  an alpha-Neu5Ac-(2->3)-beta-D-Gal-(1->4)-beta-D-GlcNAc-(1->3)-beta-D-Gal-(1->4)-beta-D-GlcNAc derivative + GDP-beta-L-fucose = an alpha-Neu5Ac-(2->3)-beta-D-Gal-(1->4)-beta-D-GlcNAc-(1->3)-beta-D-Gal-(1->4)-[alpha-L-Fuc-(1->3)]-beta-D-GlcNAc derivative + GDP + H(+) [RHEA:68044]
  an alpha-Neu5Ac-(2->3)-beta-D-Gal-(1->4)-beta-D-GlcNAc6S derivative + GDP-beta-L-fucose = an alpha-Neu5Ac-(2->3)-beta-D-Gal-(1->4)-[alpha-L-Fuc-(1->3)]-beta-D-GlcNAc6S derivative + GDP + H(+) [RHEA:62004]
Member. Genes: ENSAOWG00000011831.1 (A0A8B9PZR2), ENSAOWG00000017955.1 (A0A8B9QEK0)
  N(4)-(alpha-D-Man-(1->2)-alpha-D-Man-(1->2)-alpha-D-Man-(1->3)-[alpha-D-Man-(1->2)-alpha-D-Man-(1->3)-[alpha-D-Man-(1->2)-alpha-D-Man-(1->6)]-alpha-D-Man-(1->6)]-beta-D-Man-(1->4)-beta-D-GlcNAc-(1->4)-beta-D-GlcNAc)-L-asparaginyl-[protein] (N-glucan mannose isomer 9A1,2,3B1,2,3) + UDP-alpha-D-glucose = N(4)-(alpha-D-Glc-(1->3)-alpha-D-Man-(1->2)-alpha-D-Man-(1->2)-alpha-D-Man-(1->3)-[alpha-D-Man-(1->2)-alpha-D-Man-(1->3)-[alpha-D-Man-(1->2)-alpha-D-Man-(1->6)]-alpha-D-Man-(1->6)]-beta-D-Man-(1->4)-beta-D-GlcNAc-(1->4)-beta-D-GlcNAc)-L-asparaginyl-[protein] + UDP + H(+) [RHEA:61304]
Member: peptide-O-fucosyltransferase (EC 2.4.1.221). Genes: ENSAOWG00000003543.1 (A0A8B9P0S7), ENSAOWG00000011978.1 (A0A8B9Q7G0)
  L-seryl-[protein] + GDP-beta-L-fucose = 3-O-(alpha-L-fucosyl)-L-seryl-[protein] + GDP + H(+) [RHEA:63644]
  L-threonyl-[protein] + GDP-beta-L-fucose = 3-O-(alpha-L-fucosyl)-L-threonyl-[protein] + GDP + H(+) [RHEA:70491]
Member: peptide-O-fucosyltransferase (EC 2.4.1.221). Genes: ENSAOWG00000003543.1 (A0A8B9P2X2), ENSAOWG00000017017.1 (A0A8B9QEK5)
  L-threonyl-[protein] + GDP-beta-L-fucose = 3-O-(alpha-L-fucosyl)-L-threonyl-[protein] + GDP + H(+) [RHEA:70491]
  L-seryl-[protein] + GDP-beta-L-fucose = 3-O-(alpha-L-fucosyl)-L-seryl-[protein] + GDP + H(+) [RHEA:63644]
Member: polyprenal reductase (EC 1.3.1.94); 3-oxo-5alpha-steroid 4-dehydrogenase (NADP(+)) (EC 1.3.1.22). Genes: ENSAOWG00000017509.1 (A0A8B9QI70)
  a di-trans,poly-cis-dolichal + NADP(+) = a di-trans,poly-cis-polyprenal + NADPH + H(+) [RHEA:80727]
  androst-4-ene-3,17-dione + NADPH + H(+) = 5alpha-androstan-3,17-dione + NADP(+) [RHEA:50816]
  17beta-hydroxy-5alpha-androstan-3-one + NADP(+) = testosterone + NADPH + H(+) [RHEA:50820]
  a 3-oxo-5alpha-steroid + NADP(+) = a 3-oxo-Delta(4)-steroid + NADPH + H(+) [RHEA:54384]
Member: polyprenal reductase (EC 1.3.1.94); 3-oxo-5alpha-steroid 4-dehydrogenase (NADP(+)) (EC 1.3.1.22). Genes: ENSAOWG00000017509.1 (A0A8B9QEQ8)
  a di-trans,poly-cis-dolichal + NADP(+) = a di-trans,poly-cis-polyprenal + NADPH + H(+) [RHEA:80727]
  androst-4-ene-3,17-dione + NADPH + H(+) = 5alpha-androstan-3,17-dione + NADP(+) [RHEA:50816]
  a 3-oxo-5alpha-steroid + NADP(+) = a 3-oxo-Delta(4)-steroid + NADPH + H(+) [RHEA:54384]
  17beta-hydroxy-5alpha-androstan-3-one + NADP(+) = testosterone + NADPH + H(+) [RHEA:50820]
Member: polyprenal reductase (EC 1.3.1.94); 3-oxo-5alpha-steroid 4-dehydrogenase (NADP(+)) (EC 1.3.1.22). Genes: ENSAOWG00000017509.1 (A0A8B9SES5)
  a di-trans,poly-cis-dolichal + NADP(+) = a di-trans,poly-cis-polyprenal + NADPH + H(+) [RHEA:80727]
  17beta-hydroxy-5alpha-androstan-3-one + NADP(+) = testosterone + NADPH + H(+) [RHEA:50820]
  a 3-oxo-5alpha-steroid + NADP(+) = a 3-oxo-Delta(4)-steroid + NADPH + H(+) [RHEA:54384]
  androst-4-ene-3,17-dione + NADPH + H(+) = 5alpha-androstan-3,17-dione + NADP(+) [RHEA:50816]
Member: polyprenal reductase (EC 1.3.1.94); 3-oxo-5alpha-steroid 4-dehydrogenase (NADP(+)) (EC 1.3.1.22). Genes: ENSAOWG00000017509.1 (A0A8B9QI90)
  a di-trans,poly-cis-dolichal + NADP(+) = a di-trans,poly-cis-polyprenal + NADPH + H(+) [RHEA:80727]
  a 3-oxo-5alpha-steroid + NADP(+) = a 3-oxo-Delta(4)-steroid + NADPH + H(+) [RHEA:54384]
  androst-4-ene-3,17-dione + NADPH + H(+) = 5alpha-androstan-3,17-dione + NADP(+) [RHEA:50816]
  17beta-hydroxy-5alpha-androstan-3-one + NADP(+) = testosterone + NADPH + H(+) [RHEA:50820]
Member: polyprenal reductase (EC 1.3.1.94); 3-oxo-5alpha-steroid 4-dehydrogenase (NADP(+)) (EC 1.3.1.22). Genes: ENSAOWG00000017509.1 (A0A8B9QCV8)
  a di-trans,poly-cis-dolichal + NADP(+) = a di-trans,poly-cis-polyprenal + NADPH + H(+) [RHEA:80727]
  a 3-oxo-5alpha-steroid + NADP(+) = a 3-oxo-Delta(4)-steroid + NADPH + H(+) [RHEA:54384]
  17beta-hydroxy-5alpha-androstan-3-one + NADP(+) = testosterone + NADPH + H(+) [RHEA:50820]
  androst-4-ene-3,17-dione + NADPH + H(+) = 5alpha-androstan-3,17-dione + NADP(+) [RHEA:50816]
Other members. Genes: ENSAOWG00000000388.1 (A0A8B9NPH6), ENSAOWG00000000901.1 (A0A8B9NSI3), ENSAOWG00000001595.1 (A0A8B9NVF8), ENSAOWG00000000596.1 (A0A8B9NVK4), ENSAOWG00000001897.1 (A0A8B9NZ23), ENSAOWG00000002217.1 (A0A8B9P1W5), ENSAOWG00000004792.1 (A0A8B9P632), ENSAOWG00000005540.1 (A0A8B9PDM9), ENSAOWG00000006377.1 (A0A8B9PFS2), ENSAOWG00000007803.1 (A0A8B9PIB9), ENSAOWG00000009781.1 (A0A8B9PQC4), ENSAOWG00000010987.1 (A0A8B9PQU4), ENSAOWG00000009890.1 (A0A8B9PTF0), ENSAOWG00000012399.1 (A0A8B9PWR8), ENSAOWG00000010889.1 (A0A8B9PWY8), ENSAOWG00000011936.1 (A0A8B9Q0F6), ENSAOWG00000013220.1 (A0A8B9Q2Z1), ENSAOWG00000013560.1 (A0A8B9Q3X0), ENSAOWG00000015137.1 (A0A8B9Q970), ENSAOWG00000016312.1 (A0A8B9QBD4), ENSAOWG00000015750.1 (A0A8B9QBK4), ENSAOWG00000017904.1 (A0A8B9QJI4), ENSAOWG00000018069.1 (A0A8B9QML8), ENSAOWG00000018890.1 (A0A8B9QNP7), ENSAOWG00000004641.1 (A0A8B9S5Y3), ENSAOWG00000017572.1 (A0A8B9SET6)
